# Atxn7
Organism: Rattus norvegicus (translated from human by orthology)
Modification: phosphorylation
Evidence: text mining, prediction, high-throughput screens or automatic expansion of pathway diagrams; not curated as such by hand; the effect may be indirect

Proteins and sites reported downstream:
1. Tp53: Ser15 [REACH; PMID 29867345]